Membrane Metabolism in Jannaschia faecimaris DSM 100420
Subsystem of EMBL GEMs Jannaschia faecimaris DSM 100420, a genome-scale metabolic model of Jannaschia faecimaris DSM 100420. It holds 10 reactions and 1 gene.
The model file names no subsystems; reactions are grouped by the subsystem or pathway that their identifiers have in BiGG, VMH, KEGG or MetaCyc, so a group may be only a fragment of its pathway.

reaction | equation | compartment | EC | gene rule | PMID
FASm220 | 3 H+ + (S)-Methylmalonyl-CoA + 2 NADPH + Arachidic acid -> CO2 + CoA + H2O + 2 NADP+ + Methyl behenic acid | cytosol | - | WP_092644846.1 | -
FASm240 | 3 H+ + (S)-Methylmalonyl-CoA + 2 NADPH + Methyl behenic acid -> CO2 + CoA + H2O + 2 NADP+ + Dimethyl lignoceric acid | cytosol | - | WP_092644846.1 | -
FASm260 | 3 H+ + (S)-Methylmalonyl-CoA + 2 NADPH + Dimethyl lignoceric acid -> CO2 + CoA + H2O + 2 NADP+ + Tri-methyl hexacosanoate | cytosol | - | WP_092644846.1 | -
FASm280 | 3 H+ + (S)-Methylmalonyl-CoA + 2 NADPH + Tri-methyl hexacosanoate -> CO2 + CoA + H2O + 2 NADP+ + Tetra-methyl octacosanoate | cytosol | - | WP_092644846.1 | -
PDIMAS | 2 H+ + 2 Tetra-methyl octacosanoate + Phthiocerol A -> 2 H2O + Phthiocerol dimycocerosate A (Mtb) | cytosol | - | - | -
GGLUCT2 | 5 L Glutamyl L alanine -> L-Alanine + 5-Oxoproline | cytosol | - | - | -
PREPTHS | 14 H+ + 2 Malonyl-CoA + 2 (S)-Methylmalonyl-CoA + 10 NADPH + Eicosanoyl-ACP (n-C20:0) -> 2 CO2 + 4 CoA + 5 H2O + 10 NADP+ + Phthiocerol precursor bound ACP | cytosol | - | - | -
PREPHACPH | H2O + Phthiocerol precursor bound ACP -> Acyl carrier protein + H+ + Phthiocerol precursor | cytosol | - | - | -
PHTHDLS | H+ + Phthiocerol precursor -> CO2 + Phthiodolone | cytosol | - | - | -
PHTHS | S-Adenosyl-L-methionine + NADPH + Phthiodolone -> S-Adenosyl-L-homocysteine + NADP+ + Phthiocerol A | cytosol | - | - | -